Pathway: Cationic antimicrobial peptide (CAMP) resistance - Intestinibacter bartlettii
KEGG pathway ibr01503
Organism: Intestinibacter bartlettii (Prokaryotes > Bacteria > Clostridia > Intestinibacter)
Projected from a reference pathway through KEGG orthologs, so not all of it need apply to this organism.
Only part of this genome's gene assignments is listed here.
Class: Human Diseases > Drug resistance: antimicrobial

Genes
cwlD (NQ514_01835): N-acetylmuramoyl-L-alanine amidase CwlD [K01448; EC 3.5.1.28]
NQ514_03640: N-acetylmuramoyl-L-alanine amidase [K01448; EC 3.5.1.28]
NQ514_12905: N-acetylmuramoyl-L-alanine amidase [K01448; EC 3.5.1.28]
